Organism: Intrasporangium calvum DSM 43043. Proteins placed by automatic annotation (unreviewed entries).

Sub-pathway: IMP from 5-formamido-1-(5-phospho-D-ribosyl)imidazole-4-carboxamide
Step 1 of 1: IMP cyclohydrolase (EC 3.5.4.10); phosphoribosylaminoimidazolecarboxamide formyltransferase (EC 2.1.2.3). Genes: purH (Intca_1067, E6SDG8)
  IMP + H2O = 5-formamido-1-(5-phospho-D-ribosyl)imidazole-4-carboxamide [RHEA:18445]
  (6R)-10-formyltetrahydrofolate + 5-amino-1-(5-phospho-beta-D-ribosyl)imidazole-4-carboxamide = 5-formamido-1-(5-phospho-D-ribosyl)imidazole-4-carboxamide + (6S)-5,6,7,8-tetrahydrofolate [RHEA:22192]

Sub-pathway: N(1)-(5-phospho-D-ribosyl)glycinamide from 5-phospho-alpha-D-ribose 1-diphosphate
Step 1 of 2: amidophosphoribosyltransferase (EC 2.4.2.14). Genes: purF (Intca_3226, E6SD92)
  5-phospho-beta-D-ribosylamine + L-glutamate + diphosphate = 5-phospho-alpha-D-ribose 1-diphosphate + L-glutamine + H2O [RHEA:14905]
Step 2 of 2: phosphoribosylamine--glycine ligase (EC 6.3.4.13). Genes: purD (Intca_3243, E6SDP6)
  5-phospho-beta-D-ribosylamine + glycine + ATP = N(1)-(5-phospho-beta-D-ribosyl)glycinamide + ADP + phosphate + H(+) [RHEA:17453]

Sub-pathway: N(2)-formyl-N(1)-(5-phospho-D-ribosyl)glycinamide from N(1)-(5-phospho-D-ribosyl)glycinamide (10-formyl THF route)
Step 1 of 1: phosphoribosylglycinamide formyltransferase 1 (EC 2.1.2.2). Genes: purN (Intca_1066, E6SDG7)
  N(1)-(5-phospho-beta-D-ribosyl)glycinamide + (6R)-10-formyltetrahydrofolate = N(2)-formyl-N(1)-(5-phospho-beta-D-ribosyl)glycinamide + (6S)-5,6,7,8-tetrahydrofolate + H(+) [RHEA:15053]

Sub-pathway: 5-amino-1-(5-phospho-D-ribosyl)imidazole from N(2)-formyl-N(1)-(5-phospho-D-ribosyl)glycinamide
Step 1 of 2: phosphoribosylformylglycinamidine synthase (EC 6.3.5.3). Genes: purL (Intca_3239, E6SDA5)
  N(2)-formyl-N(1)-(5-phospho-beta-D-ribosyl)glycinamide + L-glutamine + ATP + H2O = 2-formamido-N(1)-(5-O-phospho-beta-D-ribosyl)acetamidine + L-glutamate + ADP + phosphate + H(+) [RHEA:17129]
Step 2 of 2: phosphoribosylformylglycinamidine cyclo-ligase (EC 6.3.3.1). Genes: purM (Intca_3224, E6SD90)
  2-formamido-N(1)-(5-O-phospho-beta-D-ribosyl)acetamidine + ATP = 5-amino-1-(5-phospho-beta-D-ribosyl)imidazole + ADP + phosphate + H(+) [RHEA:23032]

Sub-pathway: 5-amino-1-(5-phospho-D-ribosyl)imidazole-4-carboxylate from 5-amino-1-(5-phospho-D-ribosyl)imidazole (N5-CAIR route)
Step 1 of 2: 5-(carboxyamino)imidazole ribonucleotide synthase (EC 6.3.4.18). Genes: purK (Intca_1251, E6SFM4)
  5-amino-1-(5-phospho-beta-D-ribosyl)imidazole + hydrogencarbonate + ATP = 5-carboxyamino-1-(5-phospho-D-ribosyl)imidazole + ADP + phosphate + 2 H(+) [RHEA:19317]
Step 2 of 2: 5-(carboxyamino)imidazole ribonucleotide mutase (EC 5.4.99.18). Genes: purE (Intca_1252, E6SFM5)
  5-carboxyamino-1-(5-phospho-D-ribosyl)imidazole + H(+) = 5-amino-1-(5-phospho-D-ribosyl)imidazole-4-carboxylate [RHEA:13193]

Sub-pathway: 5-amino-1-(5-phospho-D-ribosyl)imidazole-4-carboxamide from 5-amino-1-(5-phospho-D-ribosyl)imidazole-4-carboxylate
Step 1 of 2: phosphoribosylaminoimidazolesuccinocarboxamide synthase (EC 6.3.2.6). Genes: purC (Intca_3242, E6SDP5)
  5-amino-1-(5-phospho-D-ribosyl)imidazole-4-carboxylate + L-aspartate + ATP = (2S)-2-[5-amino-1-(5-phospho-beta-D-ribosyl)imidazole-4-carboxamido]succinate + ADP + phosphate + 2 H(+) [RHEA:22628]

Sub-pathway: formate from 10-formyl-5,6,7,8-tetrahydrofolate
Step 1 of 1: formyltetrahydrofolate deformylase (EC 3.5.1.10). Genes: purU (Intca_1424, E6S7N3)
  (6R)-10-formyltetrahydrofolate + H2O = (6S)-5,6,7,8-tetrahydrofolate + formate + H(+) [RHEA:19833]

Pathway: IMP biosynthesis via de novo pathway (purine metabolism) in Intrasporangium calvum DSM 43043.
